Glycine cleavage in Salinarchaeum Harcht-Bsk1

Genome GCF_000403645.1 (Euryarchaeota); 5 of 5 orthologous groups present.

- GcvP1, Glycine cleavage system protein P (pyridoxal-binding), N-terminal domain (COG0403; EC 1.4.4.2): L593_RS06655 (WP_020446172.1, 443 aa)
  N(6)-[(R)-lipoyl]-L-lysyl-[glycine-cleavage complex H protein] + glycine + H(+) = N(6)-[(R)-S(8)-aminomethyldihydrolipoyl]-L-lysyl-[glycine-cleavage complex H protein] + CO2
- GcvP2, Glycine cleavage system protein P (pyridoxal-binding), C-terminal domain (COG1003; EC 1.4.4.2): L593_RS06650 (WP_020446171.1, 493 aa)
  N(6)-[(R)-lipoyl]-L-lysyl-[glycine-cleavage complex H protein] + glycine + H(+) = N(6)-[(R)-S(8)-aminomethyldihydrolipoyl]-L-lysyl-[glycine-cleavage complex H protein] + CO2
- GcvT, Glycine cleavage system protein T (aminomethyltransferase) (COG0404; EC 2.1.2.10): L593_RS05710 (WP_020445990.1, 362 aa), L593_RS13265 (WP_020447484.1, 375 aa)
  N(6)-[(R)-S(8)-aminomethyldihydrolipoyl]-L-lysyl-[protein] + (6S)-5,6,7,8-tetrahydrofolate = N(6)-[(R)-dihydrolipoyl]-L-lysyl-[protein] + (6R)-5,10-methylene-5,6,7,8-tetrahydrofolate + NH4(+)
- GcvH, Glycine cleavage system protein H (lipoate-binding) (COG0509): L593_RS05705 (WP_020445989.1, 127 aa)
- Lpd, Dihydrolipoyl dehydrogenase (COG1249; EC 1.8.1.4): L593_RS05420 (WP_020445936.1, 473 aa), L593_RS05450 (WP_020445942.1, 453 aa), L593_RS09430 (WP_020446733.1, 496 aa)
  N(6)-[(R)-dihydrolipoyl]-L-lysyl-[protein] + NAD(+) = N(6)-[(R)-lipoyl]-L-lysyl-[protein] + NADH + H(+)
